One subsystem of EMBL GEMs Pseudophaeobacter arcticus DSM 23566, a genome-scale metabolic model of Pseudophaeobacter arcticus DSM 23566: 6 reactions and 5 genes.
The model file names no subsystems; reactions are grouped by the subsystem or pathway that their identifiers have in BiGG, VMH, KEGG or MetaCyc, so a group may be only a fragment of its pathway.

reaction | equation | compartment | EC | gene rule | PMID
Acetyl CoA C acyltransferase  decanoyl CoA | Acetyl-CoA + Decanoyl CoA <=> 3-Oxododecanoyl-CoA + CoA | cytosol | 2.3.1.16 | - | -
Acetyl CoA C acyltransferase  dodecanoyl CoA | Acetyl-CoA + Dodecanoyl CoA n C120CoA <=> 3-Oxotetradecanoyl-CoA + CoA | cytosol | - | - | -
Acyl CoA dehydrogenase  2 methylbutnoyl CoA | O2 + 2 2-Methylbutanoyl-CoA => 2 H2O + 2 Trans-2-Methylbut-2-enoyl-CoA | cytosol | 1.3.99.2 | WP_036783938.1 | -
Acyl CoA dehydrogenase  decanoyl CoA | NAD+ + Decanoyl CoA <=> Trans-Dec-2-enoyl-CoA + H+ + NADH | cytosol | 1.1.1, 1.3.99.3 | WP_027238786.1 or WP_027240284.1 | -
Acyl CoA dehydrogenase  dodecanoyl CoA | NAD+ + Dodecanoyl CoA n C120CoA <=> H+ + NADH + Trans Dodec 2 enoyl CoA | cytosol | - | WP_027238786.1 or WP_027240284.1 | -
B-ketoacyl synthetase (n-C14:0) | Acetyl-CoA + 17 H+ + 6 Malonyl-CoA + 12 NADPH => 6 CO2 + 7 CoA + 5 H2O + 12 NADP+ + Tetradecanoate (n-C14:0) | cytosol | 2.3.1.41 | WP_027240354.1 and WP_027240641.1 | -

Genes: WP_036783938.1, WP_027238786.1, WP_027240284.1, WP_027240354.1, WP_027240641.1

Subsystem: Lipids